Homologous recombination - Pedobacter heparinus
KEGG pathway phe03440
Organism: Pedobacter heparinus (Prokaryotes > Bacteria > Bacteroidota > Pedobacter)
The steps and any description are KEGG's general ones. This genome's genes are matched to them by orthology.
Class: Genetic Information Processing > Replication and repair

[Genes]
- Phep_3683: single-stranded-DNA-specific exonuclease RecJ [K07462; EC 3.1.-.-]
- Phep_0130: single-strand binding protein [K03111]
- Phep_0534: DNA replication and repair protein RecF [K03629]
- Phep_0459: DNA repair protein RecO [K03584]
- Phep_3028: recombination protein RecR [K06187]
- Phep_3557: recA protein [K03553]
- Phep_4214: DNA polymerase I [K02335; EC 2.7.7.7]
- Phep_3832: Holliday junction DNA helicase RuvA [K03550]
- Phep_1893: Holliday junction DNA helicase RuvB [K03551; EC 5.6.2.4]
- Phep_0400: crossover junction endodeoxyribonuclease RuvC [K01159; EC 3.1.21.10]
- Phep_0158: ATP-dependent DNA helicase RecG [K03655; EC 5.6.2.4]
- Phep_0866: DNA polymerase III, alpha subunit [K02337; EC 2.7.7.7]
- Phep_1371: DNA polymerase III, alpha subunit [K02337; EC 2.7.7.7]
- Phep_3235: DNA polymerase III, beta subunit [K02338; EC 2.7.7.7]
- Phep_0736: DNA polymerase III, subunits gamma and tau [K02343; EC 2.7.7.7]
- Phep_1251: DNA polymerase III, delta subunit [K02340; EC 2.7.7.7]
- Phep_0075: DNA polymerase III gamma/tau subunit [K02341; EC 2.7.7.7]
- Phep_1888: Exonuclease RNase T and DNA polymerase III [K02342; EC 2.7.7.7]
- Phep_2656: DNA polymerase III, epsilon subunit [K02342; EC 2.7.7.7]
- Phep_1550: primosomal protein N' [K04066; EC 5.6.2.4]
